MapMan bin: Photosynthesis > photophosphorylation > photosystem II > assembly > assembly factor (RBD1)
Species: Allium sativum
Database: MapMan bin assignment (PLAZA 5.0)
Identifier: 1.1.1.3.15
Parent bin: Photosynthesis > photophosphorylation > photosystem II > assembly

Genes assigned to this bin (2):
- Asa7G00404
- Asa3G01175
